Organism: Deinococcus terrestris. Proteins placed by automatic annotation (unreviewed entries).

Sub-pathway: UDP-alpha-D-glucuronate from UDP-alpha-D-glucose
Step 1 of 1: UDP-glucose 6-dehydrogenase (EC 1.1.1.22). Genes: F8S09_13195 (A0A7X1NXJ3)
  UDP-alpha-D-glucose + 2 NAD(+) + H2O = UDP-alpha-D-glucuronate + 2 NADH + 3 H(+) [RHEA:23596]

Pathway: UDP-alpha-D-glucuronate biosynthesis (nucleotide-sugar biosynthesis) in Deinococcus terrestris.
